Glycogen biosynthesis in Panacibacter ginsenosidivorans

Class: Glycan biosynthesis. Proteins placed by automatic annotation (unreviewed entries).

Member: starch synthase (EC 2.4.1.21). Genes: glgA (FRZ67_04305, A0A5B8V637)
  [(1->4)-alpha-D-glucosyl](n) + ADP-alpha-D-glucose = [(1->4)-alpha-D-glucosyl](n+1) + ADP + H(+) [RHEA:18189]
Other members. Genes: glgB (FRZ67_02505, A0A5B8VIJ4)
